Thyroid hormone biosynthesis in Malurus cyaneus samueli

Class: Hormone biosynthesis. Proteins placed by automatic annotation (unreviewed entries).

Member: NAD(P)H oxidase (H2O2-forming) (EC 1.6.3.1). Genes: ENSMCSG00000013586.1 (A0A8C5U8T5)
  NADPH + O2 + H(+) = H2O2 + NADP(+) [RHEA:11260]
  NADH + O2 + H(+) = H2O2 + NAD(+) [RHEA:11264]
Member: NAD(P)H oxidase (H2O2-forming) (EC 1.6.3.1). Genes: ENSMCSG00000013586.1 (A0A8C5UCB1)
  NADH + O2 + H(+) = H2O2 + NAD(+) [RHEA:11264]
  NADPH + O2 + H(+) = H2O2 + NADP(+) [RHEA:11260]
